Fatty acid beta-oxidation in Thauera terpenica 58Eu

Class: Lipid metabolism. Proteins placed by automatic annotation (unreviewed entries).

Member: long-chain-acyl-CoA dehydrogenase (EC 1.3.8.8); medium-chain acyl-CoA dehydrogenase (EC 1.3.8.7). Genes: M622_00205 (S9ZUL9)
  a long-chain 2,3-saturated fatty acyl-CoA + oxidized [electron-transfer flavoprotein] + H(+) = a long-chain (2E)-enoyl-CoA + reduced [electron-transfer flavoprotein] [RHEA:17721]
  a medium-chain 2,3-saturated fatty acyl-CoA + oxidized [electron-transfer flavoprotein] + H(+) = a medium-chain (2E)-enoyl-CoA + reduced [electron-transfer flavoprotein] [RHEA:14477]
Member: 3-hydroxyacyl-CoA dehydrogenase (EC 1.1.1.35). Genes: M622_00195 (S9ZIL3), M622_00180 (S9ZUL5), M622_17550 (T0AQ27)
  a (3S)-3-hydroxyacyl-CoA + NAD(+) = a 3-oxoacyl-CoA + NADH + H(+) [RHEA:22432]
